Organism: Spirodela polyrhiza
Source: MapMan bin assignment (PLAZA 5.0)

Genes assigned to this bin (1):
- Spipo28G0010100

MapMan bin: RNA processing > mRNA silencing > transacting siRNA pathway > DRB4-DRB7.1 dsRNA-binding regulator complex > component DRB7
Identifier: 16.9.1.4.2
Parent bin: RNA processing > mRNA silencing > transacting siRNA pathway > DRB4-DRB7.1 dsRNA-binding regulator complex
